# Multi-process regulation > Rop-GTPase regulatory system > ROP GTPase effector activities > GTPase effector (BDR)

Organism: Setaria italica
Source: MapMan bin assignment (PLAZA 5.0)

Genes assigned to this bin (8):
Seita.2G374700, Seita.3G296400, Seita.3G367100, Seita.5G328100, Seita.9G171800, Seita.9G358700, Seita.9G458900, Seita.9G527300

Identifier: 27.4.5.3
Parent bin: Multi-process regulation > Rop-GTPase regulatory system > ROP GTPase effector activities
